Chorismate biosynthesis in Allomesorhizobium camelthorni

Class: Metabolic intermediate biosynthesis. Proteins placed by automatic annotation (unreviewed entries).

Sub-pathway: chorismate from D-erythrose 4-phosphate and phosphoenolpyruvate
Step 2 of 7: 3-dehydroquinate synthase (EC 4.2.3.4). Genes: aroB (G6N73_20670, A0A6G4WHH7)
  7-phospho-2-dehydro-3-deoxy-D-arabino-heptonate = 3-dehydroquinate + phosphate [RHEA:21968]
Step 3 of 7: 3-dehydroquinate dehydratase (EC 4.2.1.10). Genes: aroQ (G6N73_06105, A0A6G4W873), aroQ (G6N73_16010, A0A6G4WEL2)
  3-dehydroquinate = 3-dehydroshikimate + H2O [RHEA:21096]
Step 4 of 7: shikimate dehydrogenase (NADP(+)) (EC 1.1.1.25). Genes: aroE (G6N73_02040, A0A6G4W6L2), aroE (G6N73_06125, A0A6G4W8V9)
  shikimate + NADP(+) = 3-dehydroshikimate + NADPH + H(+) [RHEA:17737]
Step 5 of 7: shikimate kinase (EC 2.7.1.71). Genes: aroK (G6N73_20675, A0A6G4WGR1), aroK (G6N73_25715, A0A6G4WI59), aroK (G6N73_29655, A0A6G4WKR7)
  shikimate + ATP = 3-phosphoshikimate + ADP + H(+) [RHEA:13121]
Step 6 of 7: 3-phosphoshikimate 1-carboxyvinyltransferase (EC 2.5.1.19). Genes: aroA (G6N73_08335, A0A6G4WAL6)
  3-phosphoshikimate + phosphoenolpyruvate = 5-O-(1-carboxyvinyl)-3-phosphoshikimate + phosphate [RHEA:21256]
Step 7 of 7: chorismate synthase (EC 4.2.3.5). Genes: aroC (G6N73_07040, A0A6G4W9L6)
  5-O-(1-carboxyvinyl)-3-phosphoshikimate = chorismate + phosphate [RHEA:21020]
